23S rRNA modification in Corynebacterium glutamicum ATCC 13032

Genome GCF_000011325.1 (Actinomycetota); 2 of 12 orthologous groups present.

- RlmN, 23S rRNA A2503 and tRNA A37 adenine C2-methylase RlmN (COG0820; EC 2.1.1.192): CGL_RS10045 (WP_003861738.1, 366 aa)
- RluA, 23S rRNA- or tRNA-specific pseudouridine synthase RluA (COG0564; EC 5.4.99.28;EC 5.4.99.29): CGL_RS01655 (WP_011013558.1, 294 aa), CGL_RS10610 (WP_003856488.1, 310 aa), CGL_RS14645 (WP_011015513.1, 322 aa)
Not found in this genome: RlmE (COG0293), RlmF (COG3129), RlmH (COG1576), RlmJ (COG2961), RlmK (COG1092), RlmL (COG0116), RlmM (COG2933), RlhA (COG0826), MrnC (COG1939), YhaM (COG3481)
